Sulfur relay system - Chromobacterium sp. ATCC 53434
KEGG pathway chro04122
Organism: Chromobacterium sp. ATCC 53434 (Prokaryotes > Bacteria > Betaproteobacteria > Chromobacterium)
Derived from the reference map by orthology, which does not show that the pathway is active here.
Class: Genetic Information Processing > Folding, sorting and degradation

[Interactions and regulation (reference wiring, genes placed by orthology)]
  Key: -> activation, -| inhibition, => induced expression, =| repressed expression, --- binding, -+- dissociation, ..> indirect effect, -/- lost interaction, ... state change.
  CXB49_16715 [iscS] -> CXB49_19165 [TST]
  CXB49_16715 [iscS] -> CXB49_19600 [tusA]
  moaD --- CXB49_19265 [moeB]
  moaD -> CXB49_20660 [MOCS2B]
  CXB49_16715 [iscS] -> CXB49_19265 [moeB]

[Genes]
  CXB49_16715: IscS subfamily cysteine desulfurase [K04487; EC 2.8.1.7]
  CXB49_19165: sulfurtransferase [K01011; EC 2.8.1.1, 2.8.1.2]
  CXB49_19600: hypothetical protein [K04085; EC 2.8.1.-]
  CXB49_04595: tRNA 2-thiouridine(34) synthase MnmA [K00566; EC 2.8.1.13]
  CXB49_20660: molybdopterin synthase catalytic subunit MoaE [K03635; EC 2.8.1.12]
  moaA (CXB49_03950): GTP 3',8-cyclase MoaA [K03639; EC 4.1.99.22]
  moaD (CXB49_20665): molybdopterin converting factor subunit 1 [K03636]
  CXB49_19265: molybdopterin-synthase adenylyltransferase MoeB [K21029; EC 2.7.7.80]
  moaC (CXB49_19625): cyclic pyranopterin monophosphate synthase MoaC [K03637; EC 4.6.1.17]
  CXB49_05465: molybdopterin adenylyltransferase [K03831; EC 2.7.7.75]
  thiS (CXB49_02445): thiamine biosynthesis protein ThiS [K03154]
